Organism: Sus scrofa

Receptors in cell-cell communication lists:
- IL17RA: listed by ConnectomeDB2025; inferred from the human pair; PMID 21993848
- IL17RE: listed by ConnectomeDB2025; inferred from the human pair; PMID 21993848

Ligand: IL17C